Acetylcysteine Action Pathway (New) (PW126712)

Organism: Homo sapiens
Category: Drug Action

Description:
Acetylcysteine is a medication that can be used as a mucolytic in patients with certain lung conditions and as an antidote for acetaminophen overdose. A number of possible mechanisms for the mucolytic activity of acetylcysteine have been proposed. Acetylcysteine's sulfhydryl groups may hydrolize disulfide bonds within mucin, breaking down the oligomers, and making the mucin less viscous Acetaminophen (APAP) is metabolized in 3 main ways: glucuronidation, sulfation and oxidation. Glucuronidation and sulfation of acetaminophen produces non-toxic acetaminophen conjugates (APAP-glucuronide and APAP-sulfate). In the case of acetaminophen overdoses, a portion of the drug is metabolized by CYP2E1 to form the potentially toxic metabolite N-acetyl-p-benzoquinone imine (NAPQI). The amount of NAPQI produced in an overdose saturates and depletes glutathione stores. Acetylcysteine can directly conjugate NAPQI or provide cysteine for glutathione production and NAPQI conjugation. Acetylcysteine can also provide sulfur for the sulfate conjugation of acetaminophen. Therefore, acetylcysteine aims to prevent formation of toxic NAPQI and detoxify NAPQI that has already been formed. NAPQI can cause mitochondrial dysfunction and leading to necrotic cell death. Acetylcysteine may prevent cellular toxicity by increasing oxygen delivery to tissues, increasing mitochondrial ATP production, and altering the microvascular tone to increase the blood flow and oxygen delivery to the liver and other vital organs. Oral NAC may cause nausea, vomiting, diarrhea, flatus, and gastroesophageal reflux. IV NAC can cause rate related anaphylactoid reactions in up to 18% of patients, which is not an issue with the oral route. Most of the anaphylactoid reactions are mild (6%) or moderate (10%) with severe reactions like bronchospasm and hypotension rare at 1%.

Reactions among these elements:
1. γ-Glutamylcysteine + Adenosine triphosphate + Glycine => Glutathione + Adenosine diphosphate + Phosphate; catalyst: Glutathione synthetase (GSS), glutathione synthetase, Glutathione Synthetase
2. Acetaminophen + Uridine diphosphate glucuronic acid => Acetaminophen glucuronide + Uridine 5'-diphosphate; catalyst: UDP-glucuronosyltransferase 1-6 (UGT1A6)

Proteins:
Cytochrome P450 2E1 (CYP2E1, P05181); Aminoacylase-1 (ACY1, Q03154); Glutamate--cysteine ligase catalytic subunit (GCLC, P48506); Glutamate--cysteine ligase regulatory subunit (GCLM, P48507); Glutathione synthetase (GSS, P48637); Glutathione S-transferase P (GSTP1, P09211); Sulfotransferase 1A1 (SULT1A1, P50225); UDP-glucuronosyltransferase 1-6 (UGT1A6, P19224); Transporter

Genes in the diagram:
MUC1

Compounds and other labels in the diagram:
4-Hydroxyproline; Acetaminophen; Acetaminophen glucuronide; Acetic acid; Acetylcysteine; Adenosine diphosphate; Adenosine triphosphate; Glutathione; Glycine; L-Cysteine;  L-Glutamate; Liver; Magnesium; NADP; NADPH; NAPQI; Oxygen; Phosphate; Phosphoadenosine phosphosulfate; Sulfate; Uridine 5'-diphosphate; Uridine diphosphate glucuronic acid; Water; Zinc (II) ion; γ-Glutamylcysteine

References:
PMID 30725868